# Fanconi anemia pathway - Anopheles marshallii
KEGG pathway amrs03460
Organism: Anopheles marshallii (Eukaryotes > Animals > Insects > Diptera)
Derived from the reference map by orthology, which does not show that the pathway is active here.
Only part of this genome's gene assignments is listed here.
Class: Genetic Information Processing > Replication and repair

## Interactions and regulation (reference wiring, genes placed by orthology)
  mei-41 phosphorylates Fancm and FANCI.
  128719778 [WDR48] inhibits Fancl.
  The complex of Fancm + Fancl ubiquitinates FANCI and Fancd2.
  Fancd2 activates 128714582 [BRCA2].
  128714582 [BRCA2] activates spn-A.
  The complex of 128707453 [BLM] + 128709135 [RMI1] binds Fancm and RpA-70/RPA2/128712588 [RPA3].
  128714582 [BRCA2] activates 128708815 [RAD51L2].

## Genes
  DNApol-zeta (128719115): DNA polymerase zeta [K02350; EC 2.7.7.7]
  DNApol-eta (128706861): DNA polymerase eta [K03509; EC 2.7.7.7]
  PolI (128709042): DNA polymerase iota [K03510; EC 2.7.7.7]
  Rev1 (128715589): DNA repair protein REV1 [K03515; EC 2.7.7.-]
  spn-A (128710139): DNA repair protein RAD51 [K04482]
  mei-41 (128708345): serine/threonine-protein kinase ATR [K06640; EC 2.7.11.1]
  RpA-70 (128707314): replication factor A1 [K07466]
  Mlh1 (128719653): DNA mismatch repair protein MLH1 [K08734]
  128714582: breast cancer 2 susceptibility protein [K08775]
  mus81 (128714797): crossover junction endonuclease MUS81 [K08991; EC 3.1.22.-]
  Fancl (128713034): E3 ubiquitin-protein ligase FANCL [K10606; EC 2.3.2.27]
  RPA2 (128716032): replication factor A2 [K10739]
  128712588: replication factor A3 [K10740]
  mei-9 (128707560): DNA excision repair protein ERCC-4 [K10848; EC 3.1.-.-]
  Ercc1 (128708008): DNA excision repair protein ERCC-1 [K10849]
  Pms2 (128713835): DNA mismatch repair protein PMS2 [K10858]
  128708815: RAD51-like protein 2 [K10870]
  Fancd2 (128708199): fanconi anemia group D2 protein [K10891]
  FANCI (128712249): fanconi anemia group I protein [K10895]
  Fancm (128708628): fanconi anemia group M protein [K10896]
  128707453: bloom syndrome protein [K10901; EC 5.6.2.4]
  128709135: RecQ-mediated genome instability protein 1 [K10990]
  slx1 (128718052): structure-specific endonuclease subunit SLX1 [K15078; EC 3.6.1.-]
  128719778: WD repeat-containing protein 48 [K15361]
